# Protein biosynthesis > organelle machinery > plastidial ribosome > small ribosomal subunit proteome > component psRPS13 or mtRPS13

Organism: Micromonas commoda
Source: MapMan bin assignment (PLAZA 5.0)

Genes assigned to this bin (1):
- MCO01G196

Identifier: 17.7.2.2.13
Parent bin: Protein biosynthesis > organelle machinery > plastidial ribosome > small ribosomal subunit proteome
